cis-vaccenate biosynthesis

Organism: Solanum lycopersicum
Source: LycoCyc Gramene table (computationally predicted pathway/genome database)

Identifier: PWY-5973
Synonyms: cis vaccenic acid acid biosynthesis
Pathway class: Unsaturated Fatty Acid Biosynthesis
Linked pathways: a palmitoleoyl-[acp] -> palmitoleate biosynthesis I (from (5Z)-dodec-5-enoate); a cis-vaccenoyl-[acp] -> CDP-diacylglycerol biosynthesis II
Evidence in the reference record: experimental

Summary (from the reference record of this pathway):
The only unsaturated fatty acids found in Escherichia coli, palmitoleate and cis-vaccenate, comprise about one-half the fatty acid content of the organism. The proportion of unsaturated fatty acids is known to increase in Escherichia coli with lower growth temperature, a phenomenon found in most organisms that provides a mechanism for adjusting the lipid phase transition of the membrane phospholipids to differing temperatures. β-ketoacyl-ACP synthase II is the only enzyme that can catalyze the conversion of palmitoleate to cis-vaccenate, and is believed to play a major role in the thermal regulation of fatty acid composition of the membrane phospholipids of Escherichia coli [PMID 6988423]. β-ketoacyl-ACP synthase II is one of three β-ketoacyl-ACP synthases (KAS) in Escherichia coli: β-ketoacyl-ACP synthase I, β-ketoacyl-ACP synthase II and β-ketoacyl-ACP synthase III, encoded by fabB, fabF and fabH, respectively. It has been shown that β-ketoacyl-ACP synthase II is more active at low temperatures (relative to the overall rate of fatty acid synthesis) than at high temperatures [PMID 7002930]. This relative increase results in the production of cis-vaccenate rather than palmitoleate. Furthermore, because the former (but not the later) can be incorporated into both positions of sn-glycerol 3-phosphate, the synthesis of diunsaturated phospholipids occurs and the thermotrophic phase transition of the membrane phospholipids is lowered [PMID 6988423]. Some plant species such as Asclepias syriaca and Dolichandra unguis-cati (Doxantha unguis-cati L.) produce relatively high levels of palmitoleate and cis-vaccenate in their seed oils. The plastidal synthesis of cis-vaccenate from palmitoleate via KASII is thought to be similar to that of the Escherichia coli pathway (in [PMID 20943853]). KAS II enzymes (EC 2.3.1.179) have been characterized in Brassica napus [PMID 11442062] and Spinacia oleracea [PMID 6756317], and a NADH-dependent enoyl-ACP reductase (EC 1.3.1.9) has been characterized in these and several other plant species [PMID 6756317, 1912503, 7075600, 7125663].

Reaction steps:
1. a palmitoleoyl-[acp] + a malonyl-[acp] + H+ => an (11Z)-3-oxooctadec-11-enoyl-[acp] + CO2 + a soluble [acyl-carrier protein] (EC 2.3.1.179; 2.3.1.179-RXN)
   no enzyme is linked to this step in the database
2. an (11Z)-3-oxooctadec-11-enoyl-[acp] + NADPH + H+ => a (3R,11Z)-3-hydroxyoctadec-11-enoyl-[acp] + NADP+ (EC 1.1.1.100; RXN-9556)
   enzyme: 3-oxoacyl-[acyl-carrier protein] reductase, encoded by SGN-U567132
3. a (3R,11Z)-3-hydroxyoctadec-11-enoyl-[acp] => a (2E,11Z)-octadeca-2,11-dienoyl-[acp] + H2O (EC 4.2.1.59; RXN-9557)
   no enzyme is linked to this step in the database
4. a (2E,11Z)-octadeca-2,11-dienoyl-[acp] + NADH + H+ => a cis-vaccenoyl-[acp] + NAD+ (EC 1.3.1.9; RXN-9558)
   no enzyme is linked to this step in the database
5. a cis-vaccenoyl-[acp] + H2O => cis-vaccenate + a soluble [acyl-carrier protein] + H+ (EC 3.1.2.14; RXN-9555; location: periplasm (sensu Gram-negative Bacteria), cytosol)
   enzyme: acyl-ACP thioesterase, encoded by SGN-U573290, SGN-U594858
   enzyme: Oleoyl-acyl carrier protein thioesterase, chloroplastic (Fragment), encoded by SGN-U575263

Genes (4): SGN-U567132, SGN-U573290, SGN-U594858, SGN-U575263
